Malonyl-CoA biosynthesis in Polaribacter haliotis

Class: Lipid metabolism. Proteins placed by automatic annotation (unreviewed entries).

Sub-pathway: malonyl-CoA from acetyl-CoA
Step 1 of 1: biotin carboxylase (EC 6.3.4.14). Genes: accC (H9I45_08970, A0A7L8AC80)
  N(6)-biotinyl-L-lysyl-[protein] + hydrogencarbonate + ATP = N(6)-carboxybiotinyl-L-lysyl-[protein] + ADP + phosphate + H(+) [RHEA:13501]
Step 1 of 1: acetyl-CoA carboxytransferase (EC 2.1.3.15). Genes: accD (H9I45_09110, A0A7L8ABZ2), accA (H9I45_00410, A0A7L8AFZ6)
  N(6)-carboxybiotinyl-L-lysyl-[protein] + acetyl-CoA = N(6)-biotinyl-L-lysyl-[protein] + malonyl-CoA [RHEA:54728]
